Organism: Simplicispira hankyongi. Proteins placed by automatic annotation (unreviewed entries).

Sub-pathway: CMP-3-deoxy-D-manno-octulosonate from 3-deoxy-D-manno-octulosonate and CTP
Step 1 of 1: 3-deoxy-manno-octulosonate cytidylyltransferase (EC 2.7.7.38). Genes: kdsB (D3F03_02640, A0A398CJM4)
  3-deoxy-alpha-D-manno-oct-2-ulosonate + CTP = CMP-3-deoxy-beta-D-manno-octulosonate + diphosphate [RHEA:23448]

Pathway: CMP-3-deoxy-D-manno-octulosonate biosynthesis (nucleotide-sugar biosynthesis) in Simplicispira hankyongi.
